Thiamine metabolism - Brucella pseudintermedia
KEGG pathway bpsn00730
Organism: Brucella pseudintermedia (Prokaryotes > Bacteria > Alphaproteobacteria > Brucella)
Derived from the reference map by orthology, which does not show that the pathway is active here.
Class: Metabolism > Metabolism of cofactors and vitamins

## Thiamine salvage pathway, HMP/HET => TMP (module M00899, partly present)
(1) 5-(2-Hydroxyethyl)-4-methylthiazole => 4-Methyl-5-(2-phosphooxyethyl)thiazole. Reaction R04448. No gene is listed for this step.
(2) New starting compound: 4-Amino-5-hydroxymethyl-2-methylpyrimidine => 4-Amino-2-methyl-5-(phosphooxymethyl)pyrimidine. ATP + 4-Amino-5-hydroxymethyl-2-methylpyrimidine <=> ADP + 4-Amino-2-methyl-5-(phosphooxymethyl)pyrimidine (R03471, EC 2.7.1.49). Catalysed by hydroxymethylpyrimidine/phosphomethylpyrimidine kinase: thiD (NIK97_10450).
(3) 4-Amino-2-methyl-5-(phosphooxymethyl)pyrimidine => 4-Amino-5-hydroxymethyl-2-methylpyrimidine diphosphate. ATP + 4-Amino-2-methyl-5-(phosphooxymethyl)pyrimidine <=> ADP + 4-Amino-5-hydroxymethyl-2-methylpyrimidine diphosphate (R04509, EC 2.7.4.7). Catalysed by hydroxymethylpyrimidine/phosphomethylpyrimidine kinase: thiD.
(4) 4-Amino-5-hydroxymethyl-2-methylpyrimidine diphosphate + 4-Methyl-5-(2-phosphooxyethyl)thiazole => Thiamin monophosphate. 4-Amino-5-hydroxymethyl-2-methylpyrimidine diphosphate + 4-Methyl-5-(2-phosphooxyethyl)thiazole <=> Diphosphate + Thiamin monophosphate (R03223, EC 2.5.1.3). Catalysed by thiamine-phosphate pyrophosphorylase: NIK97_07125, NIK97_10430.

## Further reactions
  1-Deoxy-D-xylulose 5-phosphate + Iminoglycine + Thiocarboxy-[sulfur-carrier protein] => 2-[(2R,5Z)-2-Carboxy-4-methylthiazol-5(2H)-ylidene]ethyl phosphate. 1-Deoxy-D-xylulose 5-phosphate + Iminoglycine + Thiocarboxy-[sulfur-carrier protein] <=> 2-[(2R,5Z)-2-Carboxy-4-methylthiazol-5(2H)-ylidene]ethyl phosphate + Sulfur-carrier protein + 2 H2O (R10247, EC 2.8.1.10). Catalysed by thiazole synthase: NIK97_10435.
  4-Amino-5-hydroxymethyl-2-methylpyrimidine diphosphate + 2-(2-Carboxy-4-methylthiazol-5-yl)ethyl phosphate => Thiamin monophosphate. 4-Amino-5-hydroxymethyl-2-methylpyrimidine diphosphate + 2-(2-Carboxy-4-methylthiazol-5-yl)ethyl phosphate <=> Thiamin monophosphate + Diphosphate + CO2 (R10712, EC 2.5.1.3). Catalysed by thiamine-phosphate pyrophosphorylase: NIK97_07125, NIK97_10430.
  Glycine => Iminoglycine. Glycine + Oxygen <=> Iminoglycine + Hydrogen peroxide (R07463, EC 1.4.3.19). Catalysed by glycine oxidase: NIK97_10445.
  Thiamine => Thiamin diphosphate. ATP + Thiamine <=> AMP + Thiamin diphosphate (R00619, EC 2.7.6.2). Catalysed by thiamine pyrophosphokinase: NIK97_07360.
  Thiamin diphosphate => Thiamin triphosphate. Thiamin diphosphate + ADP <=> Thiamin triphosphate + AMP (R11319, EC 2.7.4.3). Catalysed by adenylate kinase: NIK97_03805.
  Thiamine => 4-Amino-5-hydroxymethyl-2-methylpyrimidine + 5-(2-Hydroxyethyl)-4-methylthiazole. Thiamine + H2O <=> 4-Amino-5-hydroxymethyl-2-methylpyrimidine + 5-(2-Hydroxyethyl)-4-methylthiazole + H+ (R02133, EC 3.5.99.2). Catalysed by thiaminase (transcriptional activator TenA): tenA (NIK97_10420).
  4-Amino-5-aminomethyl-2-methylpyrimidine => 4-Amino-5-hydroxymethyl-2-methylpyrimidine. 4-Amino-5-aminomethyl-2-methylpyrimidine + H2O <=> 4-Amino-5-hydroxymethyl-2-methylpyrimidine + Ammonia (R09993, EC 3.5.99.2). Catalysed by thiaminase (transcriptional activator TenA): tenA.
  D-Glyceraldehyde 3-phosphate + Pyruvate => 1-Deoxy-D-xylulose 5-phosphate. Pyruvate + D-Glyceraldehyde 3-phosphate <=> 1-Deoxy-D-xylulose 5-phosphate + CO2 (R05636, EC 2.2.1.7). Catalysed by 1-deoxy-D-xylulose-5-phosphate synthase: dxs (NIK97_11665).
  [Enzyme]-cysteine + L-Cysteine => [Enzyme]-S-sulfanylcysteine. [Enzyme]-cysteine + L-Cysteine <=> [Enzyme]-S-sulfanylcysteine + L-Alanine (R07460, EC 2.8.1.7). Catalysed by cysteine desulfurase: NIK97_02335.
